One subsystem of EMBL GEMs Sphingobium czechense LL01, a genome-scale metabolic model of Sphingobium czechense LL01: 3 reactions and 5 genes.
The model file names no subsystems; reactions are grouped by the subsystem or pathway that their identifiers have in BiGG, VMH, KEGG or MetaCyc, so a group may be only a fragment of its pathway.

1. Choline dehydrogenase, EC 1.1.1.1
   Choline + Nicotinamide adenine dinucleotide -> Betaine aldehyde + H+ + Nicotinamide adenine dinucleotide - reduced  (cytosol)
   Genes: WP_066601325.1

2. D amino acid oxidase, EC 1.4.3.3
   D-Alanine + H2O + O2 -> Hydrogen peroxide + Ammonium + Pyruvate  (cytosol)
   Genes: WP_066599423.1 or WP_066609132.1

3. G glutamyltransferase, EC 2.3.2.2
   L-Alanine + Reduced glutathione -> Cys-Gly + 5 L Glutamyl L alanine  (cytosol)
   Genes: WP_066606686.1 and WP_066608112.1

Subsystem: Other Amino Acid Metabolism